Pathway: Tryptophan metabolism - Parachlamydia acanthamoebae
KEGG pathway puv00380
Organism: Parachlamydia acanthamoebae (Prokaryotes > Bacteria > Chlamydiota > Parachlamydia)
The steps and any description are KEGG's general ones. This genome's genes are matched to them by orthology.
Class: Metabolism > Amino acid metabolism

Reactions:
* 3-Hydroxyanthranilate => Cinnavalininate. 2 3-Hydroxyanthranilate + 4 Oxygen <=> Cinnavalininate + 2 Superoxide + 2 Hydrogen peroxide + 2 H+ (R02670, EC 1.11.1.6). Catalysed by catalase: katA (PUV_26080).
* 3-Hydroxykynurenamine => 4,8-Dihydroxyquinoline. 3-Hydroxykynurenamine + Oxygen <=> 4,8-Dihydroxyquinoline + Ammonia + Hydrogen peroxide (R04907, EC 1.4.3.4). Catalysed by monoamine oxidase: PUV_02260, PUV_17710, maoA (PUV_21080).
* 2-Oxoadipate => Glutaryl-CoA. 2-Oxoadipate + CoA + NAD+ <=> Glutaryl-CoA + CO2 + NADH + H+ (R01933, EC 1.2.1.-). Catalysed by dihydrolipoyl dehydrogenase: lpdA (PUV_26040), DLD (PUV_12320); 2-oxoglutarate dehydrogenase E2 component (dihydrolipoamide succinyltransferase): sucB (PUV_12310).
* Crotonoyl-CoA => (S)-3-Hydroxybutanoyl-CoA. (S)-3-Hydroxybutanoyl-CoA <=> Crotonoyl-CoA + H2O (R03026, EC 4.2.1.17). Catalysed by 3-hydroxyacyl-CoA dehydrogenase / enoyl-CoA hydratase / 3-hydroxybutyryl-CoA epimerase: fadJ (PUV_07640).
* (S)-3-Hydroxybutanoyl-CoA => Acetoacetyl-CoA. (S)-3-Hydroxybutanoyl-CoA + NAD+ <=> Acetoacetyl-CoA + NADH + H+ (R01975, EC 1.1.1.35). Catalysed by 3-hydroxyacyl-CoA dehydrogenase / enoyl-CoA hydratase / 3-hydroxybutyryl-CoA epimerase: fadJ.
* Acetoacetyl-CoA => Acetyl-CoA. 2 Acetyl-CoA <=> CoA + Acetoacetyl-CoA (R00238, EC 2.3.1.9). Catalysed by acetyl-CoA C-acetyltransferase: PUV_22440.
* 5-Hydroxykynurenamine => 4,6-Dihydroxyquinoline. 5-Hydroxykynurenamine + H2O + Oxygen <=> 4,6-Dihydroxyquinoline + Ammonia + Hydrogen peroxide + H2O (R04908, EC 1.4.3.4). Catalysed by monoamine oxidase: PUV_02260, PUV_17710, maoA.
* Serotonin => 5-Hydroxyindoleacetaldehyde. Serotonin + H2O + Oxygen <=> 5-Hydroxyindoleacetaldehyde + Ammonia + Hydrogen peroxide (R02908, EC 1.4.3.4). Catalysed by monoamine oxidase: PUV_02260, PUV_17710, maoA.
* Tryptamine => Indole-3-acetaldehyde. Tryptamine + H2O + Oxygen <=> Indole-3-acetaldehyde + Ammonia + Hydrogen peroxide (R02173, EC 1.4.3.4). Catalysed by monoamine oxidase: PUV_02260, PUV_17710, maoA.
